Organism: Selaginella moellendorffii
Source: MapMan bin assignment (PLAZA 5.0)

Genes assigned to this bin (3):
- SMO142G0061
- SMO347G0189
- SMO358G0194

MapMan bin: Nutrient uptake > metal homeostasis > copper > regulation > copper homeostasis co-regulator (KIN17)
Identifier: 25.4.3.1.2
Parent bin: Nutrient uptake > metal homeostasis > copper > regulation
